Methane metabolism - Vibrio neocaledonicus
KEGG pathway vnl00680
Organism: Vibrio neocaledonicus (Prokaryotes > Bacteria > other Gammaproteobacteria > Vibrio)
Derived from the reference map by orthology, which does not show that the pathway is active here.
Only part of this genome's gene assignments is listed here.
Class: Metabolism > Energy metabolism

Serine biosynthesis, glycerate-3P => serine (module M00020, complete in this genome):
Step 1: 3-Phospho-D-glycerate => 3-Phosphonooxypyruvate. 3-Phospho-D-glycerate + NAD+ <=> 3-Phosphonooxypyruvate + NADH + H+ (R01513, EC 1.1.1.95). Catalysed by D-3-phosphoglycerate dehydrogenase / 2-oxoglutarate reductase: D3H41_14030.
Step 2: 3-Phosphonooxypyruvate => O-Phospho-L-serine. O-Phospho-L-serine + 2-Oxoglutarate <=> 3-Phosphonooxypyruvate + L-Glutamate (R04173, EC 2.6.1.52). Catalysed by phosphoserine aminotransferase: D3H41_06200.
Step 3: O-Phospho-L-serine => L-Serine. O-Phospho-L-serine + H2O <=> L-Serine + Orthophosphate (R00582, EC 3.1.3.3). Catalysed by phosphoserine phosphatase: D3H41_13150.

Formaldehyde assimilation, serine pathway (module M00346, partly present):
Step 1: Glycine => L-Serine. 5,10-Methylenetetrahydrofolate + Glycine + H2O <=> Tetrahydrofolate + L-Serine (R00945, EC 2.1.2.1). Catalysed by glycine hydroxymethyltransferase: D3H41_03580, D3H41_18730.
Step 2: L-Serine => Hydroxypyruvate. L-Serine + Glyoxylate <=> Hydroxypyruvate + Glycine (R00588, EC 2.6.1.45). Catalysed by alanine-glyoxylate transaminase / serine-glyoxylate transaminase / serine-pyruvate transaminase: D3H41_14740.
Step 3: Hydroxypyruvate => D-Glycerate. D-Glycerate + NAD+ <=> Hydroxypyruvate + NADH + H+ (R01388, EC 1.1.1.29). Catalysed by glycerate dehydrogenase: D3H41_14565.
Step 4: D-Glycerate => 2-Phospho-D-glycerate. Reaction R08572.
Step 5: 2-Phospho-D-glycerate <=> Phosphoenolpyruvate. 2-Phospho-D-glycerate <=> Phosphoenolpyruvate + H2O (R00658, EC 4.2.1.11). Catalysed by enolase 1/2/3: D3H41_13860.
Step 6: Phosphoenolpyruvate => Oxaloacetate. Orthophosphate + Oxaloacetate <=> H2O + Phosphoenolpyruvate + CO2 (R00345, EC 4.1.1.31). Catalysed by phosphoenolpyruvate carboxylase: D3H41_15010.
Step 7: Oxaloacetate => (S)-Malate. (S)-Malate + NAD+ <=> Oxaloacetate + NADH + H+ (R00342, EC 1.1.1.37). Catalysed by malate dehydrogenase: D3H41_01620.
Step 8: (S)-Malate => L-Malyl-CoA. Reaction R01256.
Step 9: L-Malyl-CoA => Glyoxylate. Reaction R00473.
Step 10: Glyoxylate => Glycine. Reaction R00588 (D3H41_14740), as in step 2 of module M00346.

Formaldehyde assimilation, xylulose monophosphate pathway (module M00344, partly present):
Step 1: Formaldehyde => Glycerone. Reaction R01440.
Step 2: Glycerone => Glycerone phosphate. Reaction R01011.
Step 3: Glycerone phosphate <=> D-Fructose 1,6-bisphosphate. D-Fructose 1,6-bisphosphate <=> Glycerone phosphate + D-Glyceraldehyde 3-phosphate (R01068, EC 4.1.2.13). Catalysed by fructose-bisphosphate aldolase, class II: D3H41_14060.
Step 4: D-Fructose 1,6-bisphosphate => D-Fructose 6-phosphate. D-Fructose 1,6-bisphosphate + H2O <=> D-Fructose 6-phosphate + Orthophosphate (R00762, EC 3.1.3.11). Catalysed by fructose-1,6-bisphosphatase II: glpX (D3H41_01220); fructose-1,6-bisphosphatase I: D3H41_01545.

Further reactions:
  Acetate <=> Acetyl phosphate. ATP + Acetate <=> ADP + Acetyl phosphate (R00315, EC 2.7.2.1). Catalysed by acetate kinase: D3H41_11460, D3H41_17020.
  Acetyl phosphate <=> Acetyl-CoA. Acetyl-CoA + Orthophosphate <=> CoA + Acetyl phosphate (R00230, EC 2.3.1.8). Catalysed by phosphate acetyltransferase: D3H41_11465.
  Acetate <=> Acetyl-CoA. ATP + Acetate + CoA <=> AMP + Diphosphate + Acetyl-CoA (R00235, EC 6.2.1.1). Catalysed by acetyl-CoA synthetase: acs (D3H41_15610).
  (2R)-3-Sulfolactate => 3-Sulfopyruvate. (2R)-3-Sulfolactate + NAD+ <=> 3-Sulfopyruvate + NADH + H+ (R07136, EC 1.1.1.37). Catalysed by malate dehydrogenase: D3H41_01620.
  D-Fructose 6-phosphate => D-Fructose 1,6-bisphosphate. ATP + D-Fructose 6-phosphate <=> ADP + D-Fructose 1,6-bisphosphate (R00756, EC 2.7.1.11). Catalysed by 6-phosphofructokinase 1: D3H41_15500.
  L-Serine => 5,10-Methylenetetrahydromethanopterin. L-Serine + 5,6,7,8-Tetrahydromethanopterin <=> 5,10-Methylenetetrahydromethanopterin + Glycine + H2O (R09099, EC 2.1.2.1). Catalysed by glycine hydroxymethyltransferase: D3H41_03580, D3H41_18730.
  2-Phospho-D-glycerate <=> 3-Phospho-D-glycerate (R01518, EC 5.4.2.12). Catalysed by 2,3-bisphosphoglycerate-independent phosphoglycerate mutase: D3H41_15390.
  Formate => CO2. Formate + NAD+ <=> H+ + CO2 + NADH (R00519, EC 1.17.1.9). Catalysed by formate dehydrogenase major subunit: D3H41_07590, D3H41_24720.
  Pyruvate => Phosphoenolpyruvate. ATP + Pyruvate + H2O <=> AMP + Phosphoenolpyruvate + Orthophosphate (R00199, EC 2.7.9.2). Catalysed by pyruvate, water dikinase: D3H41_20805.
  S-(Hydroxymethyl)glutathione => S-Formylglutathione. S-(Hydroxymethyl)glutathione + NAD+ <=> S-Formylglutathione + NADH + H+ (R06983, EC 1.1.1.284). Catalysed by S-(hydroxymethyl)glutathione dehydrogenase / alcohol dehydrogenase: D3H41_22210.
  S-Formylglutathione => Formate. S-Formylglutathione + H2O <=> Formate + Glutathione (R00527, EC 3.1.2.12). Catalysed by S-formylglutathione hydrolase: fghA (D3H41_22215).
  Methylamine => N-Methyl-L-glutamate. Methylamine + L-Glutamate <=> Ammonia + N-Methyl-L-glutamate (R01586, EC 2.1.1.21). Catalysed by methylamine---glutamate N-methyltransferase subunit C: D3H41_18960.
  Trimethylamine N-oxide => Trimethylamine. Trimethylamine + 2 Ferricytochrome c + H2O <=> Trimethylamine N-oxide + 2 Ferrocytochrome c + 2 H+ (R02560, EC 1.7.2.3). Catalysed by trimethylamine-N-oxide reductase (cytochrome c): torA (D3H41_05835); trimethylamine-N-oxide reductase (cytochrome c): D3H41_22035.

Other genes on the map:
  torC (D3H41_05830): trimethylamine-N-oxide reductase (cytochrome c), cytochrome c-type subunit TorC [K03532]
  torD (D3H41_05235): TorA specific chaperone [K03533]

Modules complete in this genome:
  Serine biosynthesis, glycerate-3P => serine (M00020)
